Phospholipid metabolism in Iodobacter ciconiae

Class: Lipid metabolism. Proteins placed by automatic annotation (unreviewed entries).

Member: acyl phosphate:glycerol-3-phosphate acyltransferase (EC 2.3.1.275). Genes: plsY (EJO50_04255, A0A3S8ZQK3)
  an acyl phosphate + sn-glycerol 3-phosphate = a 1-acyl-sn-glycero-3-phosphate + phosphate [RHEA:34075]
Member: phosphate acyltransferase (EC 2.3.1.274). Genes: plsX (EJO50_15800, A0A3S8ZWG3)
  a fatty acyl-[ACP] + phosphate = an acyl phosphate + holo-[ACP] [RHEA:42292]
